Organism: Oryzias sinensis. Proteins placed by automatic annotation (unreviewed entries).

Sub-pathway: N-acetylputrescine from putrescine
Step 1 of 1: diamine N-acetyltransferase (EC 2.3.1.57). Genes: SAT1 (A0A8C7WXT6)
  an alkane-alpha,omega-diamine + acetyl-CoA = an N-acetylalkane-alpha,omega-diamine + CoA + H(+) [RHEA:11116]
  spermine + acetyl-CoA = N(1)-acetylspermine + CoA + H(+) [RHEA:33099]
  spermidine + acetyl-CoA = N(1)-acetylspermidine + CoA + H(+) [RHEA:28150]

Pathway: putrescine degradation (amine and polyamine degradation) in Oryzias sinensis.
